Isopentenyl diphosphate biosynthesis via DXP pathway in Salinicoccus hispanicus

Class: Isoprenoid biosynthesis. Proteins placed by automatic annotation (unreviewed entries).

Sub-pathway: isopentenyl diphosphate from 1-deoxy-D-xylulose 5-phosphate
Step 1 of 6: 1-deoxy-D-xylulose-5-phosphate reductoisomerase (EC 1.1.1.267). Genes: dxr (GQ671_01045, A0A6N8U0N6)
  2-C-methyl-D-erythritol 4-phosphate + NADP(+) = 1-deoxy-D-xylulose 5-phosphate + NADPH + H(+) [RHEA:13717]
Step 2 of 6: 2-C-methyl-D-erythritol 4-phosphate cytidylyltransferase (EC 2.7.7.60). Genes: ispD (GQ671_09325, A0A6N8U145)
  2-C-methyl-D-erythritol 4-phosphate + CTP + H(+) = 4-CDP-2-C-methyl-D-erythritol + diphosphate [RHEA:13429]
Step 3 of 6: 4-(cytidine 5'-diphospho)-2-C-methyl-D-erythritol kinase (EC 2.7.1.148). Genes: ispE (GQ671_09730, A0A6N8U1C3)
  4-CDP-2-C-methyl-D-erythritol + ATP = 4-CDP-2-C-methyl-D-erythritol 2-phosphate + ADP + H(+) [RHEA:18437]
Step 4 of 6: 2-C-methyl-D-erythritol 2,4-cyclodiphosphate synthase (EC 4.6.1.12). Genes: ispF (GQ671_09320, A0A6N8U597)
  4-CDP-2-C-methyl-D-erythritol 2-phosphate = 2-C-methyl-D-erythritol 2,4-cyclic diphosphate + CMP [RHEA:23864]
Step 5 of 6: (E)-4-hydroxy-3-methylbut-2-enyl-diphosphate synthase (flavodoxin) (EC 1.17.7.3). Genes: ispG (GQ671_02545, A0A6N8U214)
  (2E)-4-hydroxy-3-methylbut-2-enyl diphosphate + oxidized [flavodoxin] + H2O + 2 H(+) = 2-C-methyl-D-erythritol 2,4-cyclic diphosphate + reduced [flavodoxin] [RHEA:43604]
Step 6 of 6: 4-hydroxy-3-methylbut-2-enyl diphosphate reductase (EC 1.17.7.4). Genes: ispH (GQ671_02500, A0A6N8TXJ7)
  dimethylallyl diphosphate + 2 oxidized [2Fe-2S]-[ferredoxin] + H2O = (2E)-4-hydroxy-3-methylbut-2-enyl diphosphate + 2 reduced [2Fe-2S]-[ferredoxin] + 2 H(+) [RHEA:24825]
  isopentenyl diphosphate + 2 oxidized [2Fe-2S]-[ferredoxin] + H2O = (2E)-4-hydroxy-3-methylbut-2-enyl diphosphate + 2 reduced [2Fe-2S]-[ferredoxin] + 2 H(+) [RHEA:24488]
